Tetrahydrofolate interconversion in Candidatus Thiodiazotropha endolucinida

Class: One-carbon metabolism. Proteins placed by automatic annotation (unreviewed entries).

Member: glycine hydroxymethyltransferase (EC 2.1.2.1). Genes: glyA2 (CODIS_08200, A0A7Z0VN29)
  (6R)-5,10-methylene-5,6,7,8-tetrahydrofolate + glycine + H2O = (6S)-5,6,7,8-tetrahydrofolate + L-serine [RHEA:15481]
Member: methylenetetrahydrofolate reductase (NADH) (EC 1.5.1.54); methylenetetrahydrofolate reductase [NAD(P)H] (EC 1.5.1.20). Genes: metF (CODIS_11790, A0A7Z1AGZ7)
  (6S)-5-methyl-5,6,7,8-tetrahydrofolate + NAD(+) = (6R)-5,10-methylene-5,6,7,8-tetrahydrofolate + NADH + H(+) [RHEA:19821]
